# prostanoid metabolic pathway

Organism: Chlorocebus sabaeus
Source: Rat Genome Database Pathway Ontology annotations
Evidence codes: ISO sequence orthology

Those enzymatic reactions involved in the synthesis, utilization or degradation of prostanoids, a class of eicosanoids that contains the prostaglandins, the thromboxanes and prostacycline.

Genes annotated directly (1):
- HPGDS (hematopoietic prostaglandin D synthase): ISO PMID:9323136

Further genes annotated to more specific terms (13):
- PTGES2 (prostaglandin E synthase 2)
- PTGIS (prostaglandin I2 synthase)
- PTGDS (prostaglandin D2 synthase)
- PTGS1 (prostaglandin-endoperoxide synthase 1)
- AKR1A1 (aldo-keto reductase family 1 member A1)
- LOC103218526 (carbonyl reductase [NADPH] 1)
- AKR1C3 (aldo-keto reductase family 1 member C3)
- PTGES (prostaglandin E synthase)
- PTGES3 (prostaglandin E synthase 3)
- TBXAS1 (thromboxane A synthase 1)
- PTGS2 (prostaglandin-endoperoxide synthase 2)
- LOC103226928 (aldo-keto reductase family 1 member B1)
- PRXL2B (peroxiredoxin like 2B)

Identifier: PW:0001240
Parent terms: is a eicosanoid metabolic pathway
Child terms with annotated genes: prostaglandin metabolic pathway (10); thromboxane metabolic pathway (1); prostacyclin metabolic pathway (1); prostanoid biosynthetic pathway (14)
